# Glutathione metabolism - Crotalus tigris (Tiger rattlesnake)
KEGG pathway ctig00480
Organism: Crotalus tigris (Tiger rattlesnake) (Eukaryotes > Animals > Reptiles > Squamata)
Genes are placed on KEGG's reference pathway by orthology. The organism may not use every step.
Class: Metabolism > Metabolism of other amino acids

Glutathione biosynthesis, glutamate => glutathione (module M00118, complete in this genome)
1. L-Glutamate => gamma-L-Glutamyl-L-cysteine. ATP + L-Glutamate + L-Cysteine <=> ADP + Orthophosphate + gamma-L-Glutamyl-L-cysteine (R00894, EC 6.3.2.2). Catalysed by glutamate---cysteine ligase catalytic subunit: GCLC (120297559); glutamate---cysteine ligase regulatory subunit: GCLM (120306467).
2. gamma-L-Glutamyl-L-cysteine => Glutathione. ATP + gamma-L-Glutamyl-L-cysteine + Glycine <=> ADP + Orthophosphate + Glutathione (R00497, EC 6.3.2.3). Catalysed by glutathione synthase: GSS (120296985).

Further reactions
- gamma-L-Glutamyl-L-cysteine => L-Cysteine + 5-Oxoproline. gamma-L-Glutamyl-L-cysteine <=> 5-Oxoproline + L-Cysteine (R02743, EC 4.3.2.9). Catalysed by gamma-glutamylcyclotransferase: GGCT (120305005).
- 5-Oxoproline => L-Glutamate. ATP + 5-Oxoproline + 2 H2O <=> ADP + Orthophosphate + L-Glutamate (R00251, EC 3.5.2.9). Catalysed by 5-oxoprolinase (ATP-hydrolysing): OPLAH (120317793).
- NADPH + Glutathione disulfide => NADP+ + Glutathione. 2 Glutathione + NADP+ <=> Glutathione disulfide + NADPH + H+ (R00115, EC 1.8.1.7). Catalysed by glutathione reductase (NADPH): GSR (120303757).
- Glutathione => Glutathione disulfide. Hydrogen peroxide + 2 Glutathione <=> Glutathione disulfide + 2 H2O (R00274, EC 1.11.1.9). Catalysed by glutathione peroxidase: GPX7 (120297403), GPX1 (120303988), GPX3 (120306890), GPX2 (120312962), GPX8 (120313637).
- Glutathione => Cys-Gly + L-Glutamate. Glutathione + H2O <=> Cys-Gly + L-Glutamate (R00494, EC 3.4.19.13). Catalysed by gamma-glutamyltranspeptidase / glutathione hydrolase: GGT7 (120299186), 120314669; gamma-glutamyltranspeptidase / glutathione hydrolase / leukotriene-C4 hydrolase: GGT5 (120297918), GGT1 (120297934).
- Cys-Gly => Glycine + L-Cysteine. Cys-Gly + H2O <=> L-Cysteine + Glycine (R00899, EC 3.4.11.1, 3.4.11.2). Catalysed by aminopeptidase N: ANPEP (120316420); cytosol aminopeptidase: LAP3 (120300459).
- Glutathione + L-Amino acid => (5-L-Glutamyl)-L-amino acid + Cys-Gly. Glutathione + L-Amino acid <=> Cys-Gly + (5-L-Glutamyl)-L-amino acid (R01262, EC 2.3.2.2). Catalysed by gamma-glutamyltranspeptidase / glutathione hydrolase: GGT7, 120314669; gamma-glutamyltranspeptidase / glutathione hydrolase / leukotriene-C4 hydrolase: GGT5, GGT1.
- (5-L-Glutamyl)-L-amino acid <=> 5-Oxoproline + L-Amino acid (R03749, EC 4.3.2.9). Catalysed by gamma-glutamylcyclotransferase: GGCT.
- Glutathione => Glutathione disulfide. Insulin + 2 Glutathione <=> Reduced insulin + Glutathione disulfide (R02824, EC 1.8.4.2). Catalysed by protein-disulfide reductase (glutathione): TXNDC12 (120297429), 120300026.
- Glutathione => Glutathione disulfide. Lipid hydroperoxide + 2 Glutathione <=> Lipid + Glutathione disulfide + 2 H2O (R03167, EC 1.11.1.12). Catalysed by phospholipid-hydroperoxide glutathione peroxidase: GPX4 (120297082).
- RX + Glutathione => R-S-Glutathione. RX + Glutathione <=> Halide + R-S-Glutathione (R03522, EC 2.5.1.18). Catalysed by glutathione S-transferase: 120298921, 120298922, MGST1 (120299773), MGST3 (120300262), 120306926, 120306927, 120306929, 120306930, 120306931, 120314634, GSTT2B (120314635), 120316276, 120316278; glutathione S-transferase kappa 1: 120306076, 120306077; glutathione S-transferase P: GSTP1 (120308303); glutathione transferase: LANCL1 (120312339).
- R-S-Glutathione => R-S-Cysteinylglycine + L-Glutamate. R-S-Glutathione + H2O <=> R-S-Cysteinylglycine + L-Glutamate (R03916, EC 2.3.2.2). Catalysed by gamma-glutamyltranspeptidase / glutathione hydrolase: GGT7, 120314669; gamma-glutamyltranspeptidase / glutathione hydrolase / leukotriene-C4 hydrolase: GGT5, GGT1.
- R-S-Cysteinylglycine => S-Substituted L-cysteine + Glycine. R-S-Cysteinylglycine + H2O <=> S-Substituted L-cysteine + Glycine (R04951, EC 3.4.11.1, 3.4.11.2). Catalysed by aminopeptidase N: ANPEP; cytosol aminopeptidase: LAP3.
- S-Substituted L-cysteine + Acetyl-CoA => S-Substituted N-acetyl-L-cysteine. Acetyl-CoA + S-Substituted L-cysteine <=> CoA + S-Substituted N-acetyl-L-cysteine (R04950, EC 2.3.1.80). Catalysed by N-acetyltransferase 8: 120319721, 120319726.
- Glutathione => Glutathione disulfide. Protein dithiol + Glutathione disulfide <=> Protein disulfide + 2 Glutathione (R03915, EC 1.8.4.2). Catalysed by protein-disulfide reductase (glutathione): TXNDC12, 120300026.
- Glutathione <=> Cys-Gly + 5-Oxoproline (R11861, EC 4.3.2.7). Catalysed by glutathione-specific gamma-glutamylcyclotransferase: CHAC1 (120299279), CHAC2 (120308360).
- Glutathione => Glutathione disulfide. 2 Glutathione + ROOH <=> Glutathione disulfide + H2O + ROH (R12578, EC 1.11.1.27). Catalysed by peroxiredoxin 6: PRDX6 (120310507).
- Spermidine => Spermine. S-Adenosylmethioninamine + Spermidine <=> 5'-Methylthioadenosine + Spermine (R02869, EC 2.5.1.22). Catalysed by spermine synthase: SMS (120312995).
- Tryparedoxin => Tryparedoxin disulfide. 2'-Deoxyribonucleoside diphosphate + Tryparedoxin disulfide + H2O <=> Ribonucleoside diphosphate + Tryparedoxin (R08363, EC 1.17.4.1). Catalysed by ribonucleoside-diphosphate reductase subunit M1: RRM1 (120315049); ribonucleoside-diphosphate reductase subunit M2: RRM2B (120301508), RRM2 (120302906).
- Trypanothione => Trypanothione disulfide. 2'-Deoxyribonucleoside diphosphate + Trypanothione disulfide + H2O <=> Ribonucleoside diphosphate + Trypanothione (R08364, EC 1.17.4.1). Catalysed by ribonucleoside-diphosphate reductase subunit M1: RRM1; ribonucleoside-diphosphate reductase subunit M2: RRM2B, RRM2.
- NADP+ => NADPH. Isocitrate + NADP+ <=> 2-Oxoglutarate + CO2 + NADPH + H+ (R00267, EC 1.1.1.42). Catalysed by isocitrate dehydrogenase: IDH1 (120312327), IDH2 (120316438).
- NADP+ => NADPH. 6-Phospho-D-gluconate + NADP+ <=> D-Ribulose 5-phosphate + CO2 + NADPH + H+ (R01528, EC 1.1.1.44). Catalysed by 6-phosphogluconate dehydrogenase: PGD (120319153).
- NADP+ => NADPH. beta-D-Glucose 6-phosphate + NADP+ <=> D-Glucono-1,5-lactone 6-phosphate + NADPH + H+ (R02736, EC 1.1.1.363, 1.1.1.49). Catalysed by glucose-6-phosphate 1-dehydrogenase: G6PD (120301261).
- L-Ornithine => Putrescine. L-Ornithine <=> Putrescine + CO2 (R00670, EC 4.1.1.17). Catalysed by ornithine decarboxylase: ODC1 (120302877).
- Putrescine => Spermidine. S-Adenosylmethioninamine + Putrescine <=> 5'-Methylthioadenosine + Spermidine (R01920, EC 2.5.1.16). Catalysed by spermidine synthase: SRM (120319203).
- Cadaverine => Aminopropylcadaverine. S-Adenosylmethioninamine + Cadaverine <=> 5'-Methylthioadenosine + Aminopropylcadaverine (R08359, EC 2.5.1.16). Catalysed by spermidine synthase: SRM.

Modules complete in this genome
- Glutathione biosynthesis, glutamate => glutathione (M00118)
